Glycine biosynthesis in Leptotrichia trevisanii

Class: Amino-acid biosynthesis. Proteins placed by automatic annotation (unreviewed entries).

Sub-pathway: glycine from L-serine
Step 1 of 1: glycine hydroxymethyltransferase (EC 2.1.2.1). Genes: glyA (JMUB3870_1001, A0A510K4X5)
  (6R)-5,10-methylene-5,6,7,8-tetrahydrofolate + glycine + H2O = (6S)-5,6,7,8-tetrahydrofolate + L-serine [RHEA:15481]
